Aromatic amino acid biosynthesis in Conexibacter woesei DSM 14684

Genome GCF_000025265.1 (Actinomycetota); 19 of 23 orthologous groups present.

- AroGA, 3-deoxy-D-arabino-heptulosonate 7-phosphate (DAHP) synthase (COG2876; EC 2.5.1.54): CWOE_RS18710 (WP_041730676.1, 348 aa)
  D-erythrose 4-phosphate + phosphoenolpyruvate + H2O = 7-phospho-2-dehydro-3-deoxy-D-arabino-heptonate + phosphate
- AroG1, 3-deoxy-D-arabino-heptulosonate 7-phosphate (DAHP) synthase (COG0722; EC 2.5.1.54): CWOE_RS25085 (WP_012936461.1, 357 aa)
  D-erythrose 4-phosphate + phosphoenolpyruvate + H2O = 7-phospho-2-dehydro-3-deoxy-D-arabino-heptonate + phosphate
- AroB, 3-dehydroquinate synthetase (COG0337; EC 4.2.3.4): CWOE_RS07330 (WP_012932944.1, 386 aa), CWOE_RS15260 (WP_012934528.1, 532 aa)
  7-phospho-2-dehydro-3-deoxy-D-arabino-heptonate = 3-dehydroquinate + phosphate
- AroQ, 3-dehydroquinate dehydratase (COG0757; EC 4.2.1.10): CWOE_RS15265 (WP_012934529.1, 157 aa)
  3-dehydroquinate = 3-dehydroshikimate + H2O
- AroE, Shikimate 5-dehydrogenase (COG0169; EC 1.1.1.25): CWOE_RS15155 (WP_012934507.1, 265 aa)
  shikimate + NADP(+) = 3-dehydroshikimate + NADPH + H(+)
- AroK, Shikimate kinase (COG0703; EC 2.7.1.71): CWOE_RS15260 (WP_012934528.1, 532 aa)
  shikimate + ATP = 3-phosphoshikimate + ADP + H(+)
- AroA, 5-enolpyruvylshikimate-3-phosphate synthase (COG0128; EC 2.5.1.19): CWOE_RS18700 (WP_012935204.1, 446 aa)
  3-phosphoshikimate + phosphoenolpyruvate = 5-O-(1-carboxyvinyl)-3-phosphoshikimate + phosphate
- AroC, Chorismate synthase (COG0082; EC 4.2.3.5): CWOE_RS15255 (WP_012934527.1, 388 aa)
  5-O-(1-carboxyvinyl)-3-phosphoshikimate = chorismate + phosphate
- AroH, Chorismate mutase AroH (COG4401; EC 5.4.99.5): CWOE_RS18735 (WP_012935210.1, 121 aa)
  chorismate = prephenate
- PheA2, Prephenate dehydratase (COG0077; EC 4.2.1.51): CWOE_RS00045 (WP_012931497.1, 279 aa)
  prephenate + H(+) = 3-phenylpyruvate + CO2 + H2O
- TyrA, Prephenate dehydrogenase (COG0287; EC 1.3.1.12): CWOE_RS34190 (WP_012935205.1, 356 aa)
  prephenate + NAD(+) = 3-(4-hydroxyphenyl)pyruvate + CO2 + NADH
- TrpE, Anthranilate/para-aminobenzoate synthases component I (COG0147): CWOE_RS14235 (WP_012934323.1, 500 aa), CWOE_RS30285 (WP_012932653.1, 732 aa)
- PabA, Anthranilate/para-aminobenzoate synthase component II (glutamine amidotransferase) (COG0512): CWOE_RS14240 (WP_012934324.1, 191 aa)
- TrpD, Anthranilate phosphoribosyltransferase glycosyltransferase domain (COG0547; EC 2.4.2.18): CWOE_RS14245 (WP_012934325.1, 343 aa)
  N-(5-phospho-beta-D-ribosyl)anthranilate + diphosphate = 5-phospho-alpha-D-ribose 1-diphosphate + anthranilate
- TrpF, Phosphoribosylanthranilate isomerase (COG0135; EC 5.3.1.24): CWOE_RS14260 (WP_012934328.1, 232 aa)
  N-(5-phospho-beta-D-ribosyl)anthranilate = 1-(2-carboxyphenylamino)-1-deoxy-D-ribulose 5-phosphate
- TrpC, Indole-3-glycerol phosphate synthase (COG0134; EC 4.1.1.48): CWOE_RS14250 (WP_012934326.1, 264 aa)
  1-(2-carboxyphenylamino)-1-deoxy-D-ribulose 5-phosphate + H(+) = (1S,2R)-1-C-(indol-3-yl)glycerol 3-phosphate + CO2 + H2O
- TrpA, Tryptophan synthase alpha chain (COG0159; EC 4.2.1.20): CWOE_RS14270 (WP_012934330.1, 267 aa)
  (1S,2R)-1-C-(indol-3-yl)glycerol 3-phosphate + L-serine = D-glyceraldehyde 3-phosphate + L-tryptophan + H2O
- TrpB, Tryptophan synthase beta chain (COG0133; EC 4.2.1.20): CWOE_RS14265 (WP_012934329.1, 391 aa)
  (1S,2R)-1-C-(indol-3-yl)glycerol 3-phosphate + L-serine = D-glyceraldehyde 3-phosphate + L-tryptophan + H2O
- TrpB2, Predicted alternative tryptophan synthase beta-subunit (paralog of TrpB) (COG1350; EC 4.2.1.20): CWOE_RS05695 (WP_012932621.1, 454 aa)
  (1S,2R)-1-C-(indol-3-yl)glycerol 3-phosphate + L-serine = D-glyceraldehyde 3-phosphate + L-tryptophan + H2O
Not found in this genome: AroG2 (COG3200), AroD (COG0710), AroK2 (COG1685), PheA (COG1605)
